Organism: Xenopus tropicalis

Receptors in cell-cell communication lists:
- adgrb3: listed by ConnectomeDB2025; inferred from the human pair; PMID 21262840

Ligand: c1ql1